L-methionine biosynthesis via de novo pathway in Helicobacter equorum

Class: Amino-acid biosynthesis. Proteins placed by automatic annotation (unreviewed entries).

Sub-pathway: L-homoserine from L-aspartate
Step 1 of 3: aspartate kinase (EC 2.7.2.4). Genes: CQA54_08540 (A0A3D8ILG3)
  L-aspartate + ATP = 4-phospho-L-aspartate + ADP [RHEA:23776]
Step 2 of 3: aspartate-semialdehyde dehydrogenase (EC 1.2.1.11). Genes: asd (CQA54_05430, A0A3D8IQP0)
  L-aspartate 4-semialdehyde + phosphate + NADP(+) = 4-phospho-L-aspartate + NADPH + H(+) [RHEA:24284]
Step 3 of 3: homoserine dehydrogenase (EC 1.1.1.3). Genes: CQA54_04520 (A0A3D8IQ86)
  L-homoserine + NADP(+) = L-aspartate 4-semialdehyde + NADPH + H(+) [RHEA:15761]

Sub-pathway: O-acetyl-L-homoserine from L-homoserine
Step 1 of 1: homoserine O-acetyltransferase (EC 2.3.1.31). Genes: metA (CQA54_02795, A0A3D8ISA8)
  L-homoserine + acetyl-CoA = O-acetyl-L-homoserine + CoA [RHEA:13701]

Not placed at a step:
Other members. Genes: CQA54_01620 (A0A3D8IU59)
